# IL23R_IL12RB1
Organism: Danio rerio

Ligands in cell-cell communication lists:
IL23 complex: listed by CellChatDB; IL12 signalling; secreted signaling; PMID 11114383